Organism: Spirodela polyrhiza
Source: MapMan bin assignment (PLAZA 5.0)

TAD2-TAD3 tRNA deaminase complex (2):
Spipo28G0014800 Spipo27G0003600

MapMan bin: RNA processing > RNA modification > adenosine deamination
Identifier: 16.5.1
Parent bin: RNA processing > RNA modification
Child terms with annotated genes: RNA processing > RNA modification > adenosine deamination > TAD2-TAD3 tRNA adenosine deaminase complex (2)
